Organism: Rattus norvegicus (translated from human by orthology)
Evidence: text mining, prediction, high-throughput screens or automatic expansion of pathway diagrams; not curated as such by hand

Text-mined or predicted regulation:
1. Transcription factors without a cited paper, each regulates transcription of [this gene product]: A0A8I5ZMQ8, A6KC47, Egr1, Ets1, Gata3, Hnf4a, Mitf, Spi1, Tal1 [PAZAR, DoRothEA confidence D]; A6K0R2, Cux1, Mynn, Neurod1, Znf143 [ReMap, DoRothEA confidence D]; Ep300 [ENCODE-distal]

Target: Qprt
Identifier: A0A8I5ZY87